MapMan bin: Lipid metabolism > fatty acid biosynthesis > endoplasmic reticulum-localized fatty acid elongase (FAE) system > fatty acid elongation complex > condensing enzyme activities > condensing enzyme (ELO)
Species: Sorghum bicolor
Database: MapMan bin assignment (PLAZA 5.0)
Identifier: 5.1.6.1.4.2
Parent bin: Lipid metabolism > fatty acid biosynthesis > endoplasmic reticulum-localized fatty acid elongase (FAE) system > fatty acid elongation complex > condensing enzyme activities

Genes assigned to this bin (2):
- LOC8062944 (elongation of fatty acids protein 3-like)
- LOC8071533 (elongation of fatty acids protein 3-like)
